GDP-L-fucose biosynthesis via de novo pathway in Oreochromis niloticus

Class: Nucleotide-sugar biosynthesis. Proteins placed by automatic annotation (unreviewed entries).

Sub-pathway: GDP-L-fucose from GDP-alpha-D-mannose
Step 1 of 2: GDP-mannose 4,6-dehydratase (EC 4.2.1.47). Genes: gmds (I3JGT8)
  GDP-alpha-D-mannose = GDP-4-dehydro-alpha-D-rhamnose + H2O [RHEA:23820]

Not placed at a step:
Other members. Genes: LOC100709628 (I3JYA0)
